Organism: Canis lupus familiaris

Receptors in cell-cell communication lists:
1. KISS1R: listed by ConnectomeDB2025; inferred from the human pair; PMID 11385580, 11457843, 12879005, 15665093, 24900254
2. NPFFR1: listed by ConnectomeDB2025; inferred from the human pair; PMID 24900254
3. NPFFR2: listed by ConnectomeDB2025; inferred from the human pair; PMID 24900254

Ligand: Kiss1